A KEGG organism pathway
Organism: Apodemus sylvaticus (European woodmouse) (Eukaryotes > Animals > Mammals > Rodents) (part 1 of 2)
Genes are placed on KEGG's reference pathway by orthology. The organism may not use every step.

Interactions and regulation (reference wiring, genes placed by orthology):
* Protein binds Uba52 group (Uba52, Rps27a, Ubc, Ubb, 127663693 [RP-S27Ae], 127665765 [RP-S27Ae], 127671979 [RP-S27Ae], 127672691 [RP-S27Ae], 127691046 [RP-S27Ae]).
* Prnp inhibits the complex of Psma6 group (Psma6, Psma2, Psma4, Psma8, Psma7, Psma5, Psma1, Psma3, Psmb6, Psmb7, Psmb3, Psmb2, Psmb5, Psmb1, Psmb4, 127668003 [PSMA3], 127686769 [PSMB3]) + Psmc2 group (Psmc2, Psmc1, Psmc4, Psmc6, Psmc3, Psmc5, Psmd2, Psmd1, Psmd3, Psmd9, Psmd12, Psmd11, Psmd6, Psmd7, Psmd13, Psmd4, Psmd14, Psmd8, Adrm1, Sem1, 127667501 [SHFM1]).
* Sod1 inhibits the complex of Psma6 group + Psmc2 group.
* Snca inhibits the complex of Psma6 group + Psmc2 group.
* Amyloid beta protein 40/Amyloid beta protein 42 inhibits the complex of Psma6 group + Psmc2 group.
* Htt inhibits the complex of Psma6 group + Psmc2 group.
* Tardbp indirectly activates Psma6 group.
* Amyloid beta protein 40/Amyloid beta protein 42 activates Chrm1/Chrm3/Chrm5 and Grin1 group (Grin1, Grin2a, Grin2b, Grin2c, Grin2d).
* Amyloid beta protein 40/Amyloid beta protein 42 indirectly activates Grm5.
* Chrm1/Chrm3/Chrm5 activates 127689275 [GNAQ].
* 127689275 [GNAQ] activates Plcb2 group (Plcb2, Plcb1, Plcb4, Plcb3, Plcg1).
* Plcb2 group activates Diacylglycerol and D-myo-Inositol 1,4,5-trisphosphate.
* Diacylglycerol activates Prkca/Prkcb/Prkcg.
* Prkca/Prkcb/Prkcg inhibits Trpc3.
* D-myo-Inositol 1,4,5-trisphosphate activates Itpr1/Itpr2/Itpr3.
* Grm5 activates 127689275 [GNAQ].
* Acetylcholine activates Chrm1/Chrm3/Chrm5.
* Sptbn2 inhibits Grm1 by phosphorylation.
* Grm1 activates 127689275 [GNAQ].
* Ube2l3/Ube2l6 binds Uba52 group.
* Prnp indirectly activates Grin1 group.
* Psen1/Psen2 activates Itpr1/Itpr2/Itpr3 and Ryr1/Ryr2/Ryr3.
* Vapb inhibits Atf6.
* Atf6 induces expression of Ddit3, Hspa5 and Xbp1.
* Uba1 group (Uba1, Uba7, 127676066 [UBE1], 127676067 [UBE1], 127676087 [UBE1]) binds Uba52 group.
* L-Glutamate activates Grm5, Grin1 group and Gria1 group (Gria1, Gria2, Gria3, 127689862 [GRIA4]).
* Pdyn activates Grin1 group.
* Htt has lost its interaction with Dlg4.
* Dlg4 activates Grin1 group.
* Prkn activates Plcb2 group.
* Htt activates Itpr1/Itpr2/Itpr3.
* Atxn2/Atxn2l/Atxn3 activates Itpr1/Itpr2/Itpr3.
* Calcium cation activates Calml3 group (Calml3, Calm3, Calm1, Calm2, Calml4, 127665028 [CALM], 127674667 [CALM]).
* Calml3 group activates Ppp3ca group (Ppp3ca, Ppp3cb, Ppp3cc, Ppp3r2, Ppp3r1).
* Ppp3ca group activates Bad by dephosphorylation.
* Bad indirectly activates 127684206 [CYC].
* 127684206 [CYC] activates Casp9.
* Casp9 activates Casp3.
* Sod1 inhibits Hspa5.
* Hspa5 inhibits Atf6, Ern1 and Eif2ak3.
* Ern1 activates Xbp1 and Traf2.
* Traf2 activates Map3k5.
* Map3k5 activates Map2k7.
* Map2k7 activates Mapk8/Mapk9/Mapk10 by phosphorylation.
* Xbp1 induces expression of Ddit3.
* Eif2ak3 activates Eif2s1.
* Eif2s1 activates Atf4.
* Atf4 induces expression of Ddit3.
* Snca inhibits Hspa5.
* Amyloid beta protein 40/Amyloid beta protein 42 activates Cacna1b group (Cacna1b, Cacna1c, Cacna1d, Cacna1f, Cacna1s), Chrna7 and Fas.
* Fas activates Fadd.
* Fadd activates Casp8.
* Casp8 activates Bid.
* Bid activates Bax and Bak1.
* Prnp inhibits Cacna1b group.
* Htt inhibits Stx1a.
* Stx1a inhibits Cacna1b group.
* Prnp inhibits Hspa5.
* Htt activates Map3k10.
* Map3k10 activates Map2k7 by phosphorylation.
* Rotenone inhibits Ndufv1 group (Ndufv1, Ndufv2, Ndufv3, Ndufa1, Ndufa2, Coxfa4l2, Coxfa4, Ndufa5, Ndufa6, Ndufa7, Ndufa8, Ndufa9, Ndufa10, Ndufab1, Ndufa11, Ndufa12, Ndufa13, Ndufb1, Ndufb2, Ndufb3, Ndufb4, Ndufb5, Ndufb6, Ndufb7, Ndufb8, Ndufb9, Ndufb10, Ndufb11, Ndufs1, Ndufs2, Ndufs3, Ndufs4, Ndufs5, Ndufs6, Ndufs7, Ndufs8, Ndufc1, Ndufc2, 127680581 [NDUFA12], 127664148 [NDUFB4]).
* Faslg activates Fas.
* 1-Methyl-4-phenylpyridinium inhibits Ndufv1 group.
* Pink1 inhibits Ndufv1 group.
* Snca inhibits Ndufv1 group.
* Tardbp inhibits Ndufv1 group.
* Lrrk2 indirectly activates 127684206 [CYC].
* Htt has lost its interaction with the complex of Hip1 + Ift57 + Casp8.
* The complex of Hip1 + Ift57 + Casp8 activates Casp3.
* Maneb inhibits 127664812 [UQCRFS1] group (127664812 [UQCRFS1], 127667466 [CYC1], 127688515 [QCR1], 127697164 [QCR2], 127681109 [QCR6], 127696553 [QCR9], 127670483 [QCR10]).
* Sod1 inhibits Vdac1 and Tomm40/Tomm40l.
* Sod1 indirectly activates Superoxide/Hydrogen peroxide.
* Amyloid beta protein 40/Amyloid beta protein 42 inhibits 127689007 [COX5A] group (127689007 [COX5A], 127692860 [COX5B], 127695476 [COX6A], 127667381 [COX6B], 127683285 [COX6B], 127666943 [COX7C], 127683588 [COX7C], 127686736 [COX7C]).
* Htt inhibits Sdha group (Sdha, Sdhb, Sdhc, Sdhd) and 127664812 [UQCRFS1] group.
* Bcl2 inhibits Vdac1.
* Htra2 inhibits 127684206 [CYC].
* Apaf1 activates Casp9.
* Pink1 has lost its interaction with Prkn.
* Prkn has lost its interaction with Mfn1/Mfn2.
* Amyloid beta protein 40/Amyloid beta protein 42 activates Ppid.
* Amyloid beta protein 40/Amyloid beta protein 42 inhibits Hsd17b10.
* Hsd17b10 activates Vdac1 group (Vdac1, Slc25a4, Slc25a5, Slc25a31, Ppif, Vdac2, Vdac3).
* Vdac1 group indirectly activates 127684206 [CYC].
* Ppid activates Vdac1 group.
* Park7 has lost its interaction with Bcl2l1.
* Bcl2l1 has lost its interaction with Bax.
* Bax indirectly activates 127684206 [CYC].
* Prkn has lost its interaction with Bax.
* Tnf activates Tnfrsf1a/Tnfrsf1b.
* Tnfrsf1a/Tnfrsf1b activates Daxx.
* Daxx activates Map3k5.
* Map3k5 activates Map2k3 and Map2k6 by phosphorylation.
* Map2k3 activates Mapk12 group (Mapk12, Mapk11, Mapk14, Mapk13) by phosphorylation.
* Map2k6 activates Mapk12 group by phosphorylation.
* Optn has lost its interaction with Map1lc3b/Map1lc3a.
* Nefl inhibits Kif5b group (Kif5b, Kif5a, Kif5c, Klc3, Klc1, Klc4, Klc2).
* The complex of Tbk1 + Tank activates Smcr8 by phosphorylation.
* The complex of Tbk1 + Tank has lost its interaction with Sqstm1.
* Sqstm1 has lost its interaction with Map1lc3b/Map1lc3a.
* Rab1a has lost its interaction with C9orf72.
* C9orf72 has lost its interaction with the complex of Ulk1/Ulk2 + Atg13 + Atg101.
* The complex of Ulk1/Ulk2 + Atg13 + Atg101 activates the complex of Becn1 + Pik3r4 by phosphorylation.
* Htt inhibits Becn1.
* Atxn3 has lost its interaction with Becn1.
* Als2 has lost its interaction with Rab5a.
* Als2 binds Rac1.
* Psen1 activates Gsk3b.
* Gsk3b inhibits Kif5b group by phosphorylation.
* Nefm inhibits Kif5b group.
* Nefh inhibits Kif5b group.
* Mtor inhibits Ulk1/Ulk2.
* Atg101 activates Rb1cc1 by phosphorylation.
* The complex of Becn1 + Pik3r4 + Nrbf2 + Pik3c3 + Atg14 activates 1-Phosphatidyl-1D-myo-inositol 3-phosphate.
* 1-Phosphatidyl-1D-myo-inositol 3-phosphate activates Wipi2/Wipi1 and Zfyve1.
* Atg2b/Atg2a binds Wipi2/Wipi1.
* Calcium cation activates Ppp3ca group and Capn1/Capn2.
* Capn1/Capn2 activates Cdk5r1.
* Ppp3ca group activates Gsk3b.
* Gsk3b activates Mapt by phosphorylation.
* Mapt inhibits Tubal3 group (Tubal3, Tuba1c, Tuba8, Tuba4a, 127668227 [TUBA], 127668229 [TUBA], 127679220 [TUBA], 127679403 [TUBA]) and Tubb2b group (Tubb2b, Tubb, Tubb3, Tubb4b, Tubb1, Tubb4a, Tubb6, 127664412 [TUBB]).
* Calml3 group activates Camk2a group (Camk2a, Camk2d, Camk2g, Camk2b).
* Camk2a group activates Mapt by phosphorylation.
* Cdk5r1 activates Mapt by phosphorylation.
* Prnp activates Gsk3b and Csnk2a2/Csnk2a1/Csnk2b.
* Csnk2a2/Csnk2a1/Csnk2b inhibits Kif5b group by phosphorylation.
* Htt activates Mapk8/Mapk9/Mapk10.
* Mapk8/Mapk9/Mapk10 inhibits Kif5b group by phosphorylation.
* Fzd1 group (Fzd1, Fzd7, Fzd2, Fzd3, Fzd4, Fzd8, Fzd5, Fzd6, Fzd9, Fzd10) activates Dvl3/Dvl1/Dvl2.
* Dvl3/Dvl1/Dvl2 inhibits Gsk3b.
* Gsk3b inhibits Ctnnb1 by phosphorylation.
* Cdk5 activates Mapt by phosphorylation.
* Sod1 inhibits Dnah5 group (Dnah5, Dnah8, Dnah10, Dnah6, Dnah3, Dnah11, Dnah12, Dnah1, Dnah7, Dnah17, Dnah9, Dnah2, Dnah14, Dnai1, Dnai2, Dnal1, Dnal4).
* Amyloid beta protein 40/Amyloid beta protein 42 activates Ager.
* Amyloid beta protein 40/Amyloid beta protein 42 indirectly activates Dkk4/Dkk1/Dkk2.
* Dkk4/Dkk1/Dkk2 inhibits Wnt1 group (Wnt1, Wnt2, Wnt2b, Wnt4, Wnt5b, Wnt5a, Wnt6, Wnt7b, Wnt7a, Wnt9a, Wnt9b, Wnt10b, Wnt10a, Wnt11, Wnt16).
* Wnt1 group activates the complex of Lrp6/Lrp5 + Fzd1 group.
* Ager activates Hras group (Hras, Kras, Nras, 127681645 [NRAS]) and Nox1/Cybb/Nox4.
* Nox1/Cybb/Nox4 activates Superoxide.
* Superoxide activates Rela/Nfkb1.
* Rela/Nfkb1 induces expression of Nos2, Ptgs2, Tnf, Il1a/Il1b and Csf1.
* Hras group activates Araf group (Araf, Braf, Raf1, 127682052 [BRAF]).
* Araf group activates Map2k1/Map2k2 by phosphorylation.
* Map2k1/Map2k2 activates Mapk1/Mapk3 by phosphorylation.
* [Protein]-N(epsilon)-(carboxymethyl)lysine/[Protein]-N(epsilon)-(carboxyethyl)lysine/[Protein]-pyrraline activates Ager.

Genes:
* Wnt2 (127678379): wingless-type MMTV integration site family, member 2 [K00182]
* Wnt2b (127682857): wingless-type MMTV integration site family, member 2 [K00182]
* Sdha (127666597): succinate dehydrogenase (ubiquinone) flavoprotein subunit [K00234; EC 1.3.5.1]
* Sdhb (127681553): succinate dehydrogenase (ubiquinone) iron-sulfur subunit [K00235; EC 1.3.5.1]
* Sdhc (127697324): succinate dehydrogenase (ubiquinone) cytochrome b560 subunit [K00236]
* Sdhd (127689099): succinate dehydrogenase (ubiquinone) membrane anchor subunit [K00237]
* Wnt4 (127681498): wingless-type MMTV integration site family, member 4 [K00408]
* 127664812: ubiquinol-cytochrome c reductase iron-sulfur subunit [K00411; EC 7.1.1.8]
* 127667466: ubiquinol-cytochrome c reductase cytochrome c1 subunit [K00413]
* 127688515: ubiquinol-cytochrome c reductase core subunit 1 [K00414]
* 127697164: ubiquinol-cytochrome c reductase core subunit 2 [K00415]
* 127681109: ubiquinol-cytochrome c reductase subunit 6 [K00416]
* 127696553: ubiquinol-cytochrome c reductase subunit 9 [K00419]
* 127670483: ubiquinol-cytochrome c reductase subunit 10 [K00420]
* Gpx5 (127664905): glutathione peroxidase [K00432; EC 1.11.1.9]
* Gpx6 (127664913): glutathione peroxidase [K00432; EC 1.11.1.9]
* Gpx8 (127666921): glutathione peroxidase [K00432; EC 1.11.1.9]
* Gpx7 (127681059): glutathione peroxidase [K00432; EC 1.11.1.9]
* Gpx2 (127687214): glutathione peroxidase [K00432; EC 1.11.1.9]
* Gpx1 (127688539): glutathione peroxidase [K00432; EC 1.11.1.9]
* Gpx3 (127695569): glutathione peroxidase [K00432; EC 1.11.1.9]
* Wnt5b (127679116): wingless-type MMTV integration site family, member 5 [K00444]
* Wnt5a (127690552): wingless-type MMTV integration site family, member 5 [K00444]
* Wnt6 (127692834): wingless-type MMTV integration site family, member 6 [K00445]
* Wnt7b (127667748): wingless-type MMTV integration site family, member 7 [K00572]
* Wnt7a (127678955): wingless-type MMTV integration site family, member 7 [K00572]
* Pik3c3 (127663573): phosphatidylinositol 3-kinase [K00914; EC 2.7.1.137]
* Wnt9a (127693361): wingless-type MMTV integration site family, member 9 [K01064]
* Wnt9b (127693613): wingless-type MMTV integration site family, member 9 [K01064]
* Plcg1 (127686195): phosphatidylinositol phospholipase C, gamma-1 [K01116; EC 3.1.4.11]
* Wnt10b (127667265): wingless-type MMTV integration site family, member 10 [K01357]
* Wnt10a (127692390): wingless-type MMTV integration site family, member 10 [K01357]
* Capn1 (127691976): calpain-1 [K01367; EC 3.4.22.52]
* Wnt11 (127665697): wingless-type MMTV integration site family, member 11 [K01384]
* Wnt16 (127677351): wingless-type MMTV integration site family, member 16 [K01558]
* Apaf1 (127671244): apoptotic protease-activating factor [K02084]
* Apc (127664007): (RefSeq) adenomatous polyposis coli protein isoform X1 [K02085]
* Apc2 (127671274): (RefSeq) adenomatous polyposis coli protein 2 [K02085]
* Cdk5 (127678224): cyclin-dependent kinase 5 [K02090; EC 2.7.11.22]
* Ctnnb1 (127688379): catenin beta 1 [K02105]
* Atp5pb (127682846): F-type H+-transporting ATPase subunit b [K02127]
* 127677240: F-type H+-transporting ATPase subunit c [K02128]
* Atp5mc3 (127685476): F-type H+-transporting ATPase subunit c [K02128]
* 127688038: F-type H+-transporting ATPase subunit c [K02128]
* Atp5mc1 (127694997): F-type H+-transporting ATPase subunit c [K02128]
* Atp5pf (127665550): F-type H+-transporting ATPase subunit 6 [K02131]
* Atp5f1a (127663778): F-type H+-transporting ATPase subunit alpha [K02132]
* Atp5f1b (127670459): F-type H+-transporting ATPase subunit beta [K02133; EC 7.1.2.2]
* Atp5f1d (127670366): F-type H+-transporting ATPase subunit delta [K02134]
* Atp5f1e (127686346): F-type H+-transporting ATPase subunit epsilon [K02135]
* Atp5f1c (127664997): F-type H+-transporting ATPase subunit gamma [K02136]
* Atp5po (127665963): F-type H+-transporting ATPase subunit O [K02137]
* Atp5pd (127694023): F-type H+-transporting ATPase subunit d [K02138]
* Axin1 (127693735): axin 1 [K02157]
* Bad (127691417): Bcl-2-antagonist of cell death [K02158]
* Bax (127669235): apoptosis regulator BAX [K02159]
* Bcl2 (127697621): apoptosis regulator Bcl-2 [K02161]
* Dkk4 (127668813): dickkopf 1/2/4 [K02165]
* Dkk1 (127677523): dickkopf 1/2/4 [K02165]
* Dkk2 (127682085): dickkopf 1/2/4 [K02165]
* Calml3 (127665027): (RefSeq) calmodulin-like protein 3 [K02183]
* 127665028: calmodulin-4 [K02183]
* 127674667: calmodulin-beta-like [K02183]
* Calm3 (127676286): (RefSeq) calmodulin-3 [K02183]
* Calm1 (127687034): (RefSeq) calmodulin-1 [K02183]
* Calm2 (127687689): (RefSeq) calmodulin-2 [K02183]
* Calml4 (127688935): (RefSeq) calmodulin-like protein 4 isoform X1 [K02183]
* Casp3 (127668739): caspase 3 [K02187; EC 3.4.22.56]
* Fzd2 (127694718): (RefSeq) frizzled-2 [K02235]
* 127689007: cytochrome c oxidase subunit 5a [K02264]
* 127692860: cytochrome c oxidase subunit 5b [K02265]
* 127695476: cytochrome c oxidase subunit 6A2, mitochondrial isoform X1 [K02266]
* 127667381: cytochrome c oxidase subunit 6B1-like [K02267]
* 127683285: cytochrome c oxidase subunit 6B2 isoform X1 [K02267]
* 127666943: cytochrome c oxidase subunit 7C, mitochondrial [K02272]
* 127683588: cytochrome c oxidase subunit 7C, mitochondrial-like [K02272]
* 127686736: cytochrome c oxidase subunit 7C, mitochondrial [K02272]
* Daxx (127669611): death-associated protein 6 [K02308]
* Fzd3 (127691396): (RefSeq) frizzled-3 [K02329]
* Dvl3 (127665745): segment polarity protein dishevelled [K02353]
* Dvl1 (127681778): segment polarity protein dishevelled [K02353]
* Dvl2 (127693302): segment polarity protein dishevelled [K02353]
* Fzd4 (127666294): (RefSeq) frizzled-4 [K02354]
* Fadd (127693499): FAS-associated death domain protein [K02373]
* Fzd8 (127664864): (RefSeq) frizzled-8 [K02375]
* Fzd5 (127692564): (RefSeq) frizzled-5 [K02375]
* Fzd6 (127668010): (RefSeq) frizzled-6 [K02376]
* Fzd1 (127678313): (RefSeq) frizzled-1 [K02432]
* Fzd7 (127692563): (RefSeq) frizzled-7 [K02432]
* Nfkb1 (127682655): nuclear factor NF-kappa-B p105 subunit [K02580]
* Prkca (127693343): classical protein kinase C alpha type [K02677; EC 2.7.11.13]
* Psma1 (127697631): (RefSeq) proteasome subunit alpha type-1 [K02725; EC 3.4.25.1]
* Psma2 (127664784): 20S proteasome subunit alpha 2 [K02726; EC 3.4.25.1]
* 127668003: 20S proteasome subunit alpha 7 [K02727; EC 3.4.25.1]
* Psma3 (127687261): 20S proteasome subunit alpha 7 [K02727; EC 3.4.25.1]
* Psma4 (127689052): 20S proteasome subunit alpha 3 [K02728; EC 3.4.25.1]
* Psma5 (127682803): 20S proteasome subunit alpha 5 [K02729; EC 3.4.25.1]
* Psma6 (127687320): 20S proteasome subunit alpha 1 [K02730; EC 3.4.25.1]
* Psma8 (127664180): 20S proteasome subunit alpha 4 [K02731; EC 3.4.25.1]
* Psma7 (127686365): 20S proteasome subunit alpha 4 [K02731; EC 3.4.25.1]
* Psmb1 (127673871): 20S proteasome subunit beta 6 [K02732; EC 3.4.25.1]
* Psmb2 (127681289): 20S proteasome subunit beta 4 [K02734; EC 3.4.25.1]
* 127686769: 20S proteasome subunit beta 3 [K02735; EC 3.4.25.1]
* Psmb3 (127695605): 20S proteasome subunit beta 3 [K02735; EC 3.4.25.1]
* Psmb4 (127683017): 20S proteasome subunit beta 7 [K02736; EC 3.4.25.1]
* Psmb5 (127691557): 20S proteasome subunit beta 5 [K02737; EC 3.4.25.1]
* Psmb6 (127695069): 20S proteasome subunit beta 1 [K02738; EC 3.4.25.1]
* Psmb7 (127685321): 20S proteasome subunit beta 2 [K02739; EC 3.4.25.1]
* Hras (127694304): (RefSeq) GTPase HRas isoform X1 [K02833]
* Fzd9 (127672627): (RefSeq) frizzled-9 [K02842]
* Fzd10 (127673258): (RefSeq) frizzled-10 [K02842]
* Uba52 (127668630): ubiquitin-large subunit ribosomal protein L40e [K02927]
* 127663693: ubiquitin-40S ribosomal protein S27a-like [K02977]
* 127665765: ubiquitin-40S ribosomal protein S27a-like [K02977]
* 127671979: ubiquitin-like [K02977]
* 127672691: ubiquitin-40S ribosomal protein S27a-like [K02977]
* 127691046: ubiquitin-40S ribosomal protein S27a-like [K02977]
* Rps27a (127696043): (RefSeq) ubiquitin-40S ribosomal protein S27a [K02977]
* Psmd2 (127665823): 26S proteasome regulatory subunit N1 [K03028]
* Psmd4 (127683007): 26S proteasome regulatory subunit N10 [K03029]
* Psmd14 (127685399): 26S proteasome regulatory subunit N11 [K03030]
* Psmd8 (127672046): 26S proteasome regulatory subunit N12 [K03031]
* Psmd1 (127692185): 26S proteasome regulatory subunit N2 [K03032]
* Psmd3 (127693337): 26S proteasome regulatory subunit N3 [K03033]
* Psmd12 (127694289): 26S proteasome regulatory subunit N5 [K03035]
* Psmd11 (127693841): 26S proteasome regulatory subunit N6 [K03036]
* Psmd6 (127690868): 26S proteasome regulatory subunit N7 [K03037]
* Psmd7 (127671802): 26S proteasome regulatory subunit N8 [K03038]
* Psmd13 (127694482): 26S proteasome regulatory subunit N9 [K03039]
* Psmc2 (127678266): 26S proteasome regulatory subunit T1 [K03061]
* Psmc1 (127687036): 26S proteasome regulatory subunit T2 [K03062]
* Psmc4 (127672605): 26S proteasome regulatory subunit T3 [K03063]
* Psmc6 (127691698): 26S proteasome regulatory subunit T4 [K03064]
* Psmc3 (127685602): 26S proteasome regulatory subunit T5 [K03065]
* Psmc5 (127694953): 26S proteasome regulatory subunit T6 [K03066]
* Lrp6 (127679324): low density lipoprotein receptor-related protein 5/6 [K03068]
* Lrp5 (127693357): low density lipoprotein receptor-related protein 5/6 [K03068]
* Gsk3b (127666198): (RefSeq) glycogen synthase kinase-3 beta isoform X1 [K03083; EC 2.7.11.26]
* Frat2 (127687371): frequently rearranged in advanced T-cell lymphomas 2 [K03096]
* Csnk2a2 (127671475): casein kinase II subunit alpha [K03097; EC 2.7.11.1]
* Csnk2a1 (127686064): casein kinase II subunit alpha [K03097; EC 2.7.11.1]
* Csnk2b (127669607): (RefSeq) casein kinase II subunit beta [K03115]
* Tnf (127669947): tumor necrosis factor superfamily, member 2 [K03156]
* Tnfrsf1a (127679225): tumor necrosis factor receptor superfamily member 1A [K03158]
* Traf2 (127685067): TNF receptor-associated factor 2 [K03173; EC 2.3.2.27]
* Uba1 (127674837): (RefSeq) ubiquitin-like modifier-activating enzyme 1 [K03178; EC 6.2.1.45]
* 127676066: ubiquitin-like modifier-activating enzyme 1 Y [K03178; EC 6.2.1.45]
* 127676067: ubiquitin-like modifier-activating enzyme 1 Y [K03178; EC 6.2.1.45]
* 127676087: ubiquitin-like modifier-activating enzyme 1 Y [K03178; EC 6.2.1.45]
* Wnt1 (127667270): wingless-type MMTV integration site family, member 1 [K03209]
* Eif2s1 (127687202): translation initiation factor 2 subunit 1 [K03237]
* Cat (127685677): catalase [K03781; EC 1.11.1.6]
* Capn2 (127697221): calpain-2 [K03853; EC 3.4.22.53]
* Ndufs1 (127692206): NADH dehydrogenase (ubiquinone) Fe-S protein 1 [K03934; EC 7.1.1.2]
* Ndufs2 (127697008): NADH dehydrogenase (ubiquinone) Fe-S protein 2 [K03935; EC 7.1.1.2]
* Ndufs3 (127685598): NADH dehydrogenase (ubiquinone) Fe-S protein 3 [K03936; EC 7.1.1.2]
* Ndufs4 (127666804): NADH dehydrogenase (ubiquinone) Fe-S protein 4 [K03937]
* Ndufs5 (127681237): NADH dehydrogenase (ubiquinone) Fe-S protein 5 [K03938]
* Ndufs6 (127666837): NADH dehydrogenase (ubiquinone) Fe-S protein 6 [K03939]
* Ndufs7 (127670374): NADH dehydrogenase (ubiquinone) Fe-S protein 7 [K03940; EC 7.1.1.2]
* Ndufs8 (127693297): NADH dehydrogenase (ubiquinone) Fe-S protein 8 [K03941; EC 7.1.1.2]
* Ndufv1 (127693152): NADH dehydrogenase (ubiquinone) flavoprotein 1 [K03942; EC 7.1.1.2]
* Ndufv2 (127692884): NADH dehydrogenase (ubiquinone) flavoprotein 2 [K03943; EC 7.1.1.2]
* Ndufv3 (127669591): NADH dehydrogenase (ubiquinone) flavoprotein 3 [K03944]
* Ndufa1 (127675348): NADH dehydrogenase (ubiquinone) 1 alpha subcomplex subunit 1 [K03945]
* Ndufa2 (127664230): NADH dehydrogenase (ubiquinone) 1 alpha subcomplex subunit 2 [K03946]
* Coxfa4l2 (127670967): NADH dehydrogenase (ubiquinone) 1 alpha subcomplex subunit 4 [K03948]
* Coxfa4 (127678360): NADH dehydrogenase (ubiquinone) 1 alpha subcomplex subunit 4 [K03948]

The pathway described above: Pathways of neurodegeneration - multiple diseases - Apodemus sylvaticus (European woodmouse)
KEGG pathway asyl05022
Class: Human Diseases > Neurodegenerative disease

Neurodegeneration is generally defined as progressive, irreversible loss of neurons, which may affect either the peripheral or central nervous system (CNS). Neurodegenerative diseases (NDs) include highly debilitating illnesses, such as Alzheimer (AD), Parkinson disease (PD), amyotrophic lateral sclerosis, Huntington disease, spinocerebellar ataxias, and prion diseases (PrD). The hallmark event, which is thought to be at the root of these diseases, is the progressive accumulation of misfolded protein aggregates. Major basic processes include abnormal protein dynamics due to deficiency of the ubiquitin-proteosome-autophagy system, oxidative stress and free radical formation, endoplasmic reticulum stress, mitochondrial dysfunction and (secondary) disruptions of axonal transport.
